EMBL GEMs Streptomyces cacaoi subsp cacaoi NRRL B 1220: Carbohydrates and related molecules
Organism: Streptomyces cacaoi subsp cacaoi NRRL B 1220
12 reactions and 9 genes.
The model file names no subsystems; reactions are grouped by the subsystem or pathway that their identifiers have in BiGG, VMH, KEGG or MetaCyc, so a group may be only a fragment of its pathway.

1. Alpha amylase, EC 3.2.1.1
   Starch → Dextrin  (extracellular space)
   Genes: SCA03_RS02100 [WP_086814564_1]

2. Aldehyde dehydrogenase  propanal  NAD
   H2O + NAD+ + Propanal → 2 H+ + NADH + Propionate (n-C3:0)  (cytosol)
   Genes: SCA03_RS20170 [WP_030891061_1] or WP_086818048.1

3. Aldehyde dehydrogenase  aminoacetaldehyde  NAD
   H2O + NAD+ + Aminoacetaldehyde → Glycine + H+ + NADH  (cytosol)
   Genes: SCA03_RS20170 [WP_030891061_1] or WP_086818048.1

4. Aldehyde dehydrogenase  hexanal  NAD, EC 1.2.1.3, 1.2.1.36, 1.2.1.48
   H2O + NAD+ + Hexanal → 2 H+ + Hexanoate (n-C6:0) + NADH  (cytosol)
   Genes: SCA03_RS20170 [WP_030891061_1] or WP_086818048.1

5. Arabinose reductase, EC 1.1.1.2, 1.1.1.21
   L-Arabinose + H+ + NADPH ⇌ NADP+ + L Arabinitol  (cytosol)
   Genes: SCA03_RS25600 [WP_030887442_1] or SCA03_RS24080 [WP_086814336_1]

6. Glucarate dehydratase, EC 4.2.1.40
   D-Glucarate → H2O + 5 Dehydro 4 deoxy D glucarate  (cytosol)
   Genes: SCA03_RS18215 [WP_030892698_1]

7. 5 dehydro 4 deoxyglucarate aldolase, EC 4.1.2.20
   5 Dehydro 4 deoxy D glucarate → Pyruvate + 2 Hydroxy 3 oxopropanoate  (cytosol)

8. 2 hydroxy 3 oxopropionate reductase  NAD, EC 1.1.1, 1.1.1.60
   (R)-Glycerate + NAD+ ⇌ H+ + NADH + 2 Hydroxy 3 oxopropanoate  (cytosol)

9. Glyoxalate carboligase, EC 4.1.1.47
   2 Glyoxylate + H+ → CO2 + 2 Hydroxy 3 oxopropanoate  (cytosol)
   Genes: SCA03_RS00085 [WP_030886344_1]

10. Methyl cis aconitase
   2-Methylcitrate ⇌ Methylisocitrate  (cytosol)

11. B phosphoglucomutase, EC 5.4.2.6
   Beta D glucose 6 phosphate ⇌ Beta D Glucose 1 phosphate  (cytosol)
   Genes: SCA03_RS04745 [WP_063764586_1]

12. Salicin 6 phosphate glucohydrolase, EC 3.2.1.86
   H2O + Salicin 6-phosphate → D-Glucose 6-phosphate + 2 Hydroxymethyl phenol  (cytosol)
   Genes: SCA03_RS24885 [WP_030885932_1]